Organism: Zoysia japonica ssp. nagirizaki
Source: MapMan bin assignment (PLAZA 5.0)

Genes assigned to this bin (1):
- Zjn_sc00010.1.g02110.1.am.mkhc

MapMan bin: Protein homeostasis > ubiquitin-proteasome system > membrane-associated protein degradation > ER-associated protein degradation (ERAD) > substrate processing > E4 multiubiquitination enzyme (UFD2)
Identifier: 19.2.4.2.3.1
Parent bin: Protein homeostasis > ubiquitin-proteasome system > membrane-associated protein degradation > ER-associated protein degradation (ERAD) > substrate processing
